Murein Recycling in Thermanaerovibrio velox DSM 12556
Subsystem of EMBL GEMs Thermanaerovibrio velox DSM 12556, a genome-scale metabolic model of Thermanaerovibrio velox DSM 12556. It holds 10 reactions and 7 genes.
The model file names no subsystems; reactions are grouped by the subsystem or pathway that their identifiers have in BiGG, VMH, KEGG or MetaCyc, so a group may be only a fragment of its pathway.

1. Murein D,D-endopeptidase (murein5px4p) (periplasm)
   H2O + Two disacharide linked murein units, pentapeptide crosslinked tetrapeptide (A2pm->D-ala) (middle of chain) → Two linked disacharide pentapeptide and tetrapeptide murein units (uncrosslinked, middle of chain)  (periplasm)

2. Murein L,D-endopeptidase (murein3px3p) (periplasm)
   H2O + Two disacharide linked murein units, tripeptide crosslinked tripeptide (A2pm->A2pm) (middle of chain) → Two linked disacharide tripeptide murein units (uncrosslinked, middle of chain)  (periplasm)
   Genes: WP_006583352.1 or WP_006583924.1 or WP_006583931.1

3. Murein lytic transglycosylase (murein3p3p) (periplasm)
   Two linked disacharide tripeptide murein units (uncrosslinked, middle of chain) → 2 N-Acetyl-D-glucosamine(anhydrous)N-Acetylmuramyl-tripeptide  (periplasm)
   Genes: WP_006582766.1 or WP_006583087.1

4. N-Acetyl-D-glucosamine(anhydrous)N-Acetylmuramyl-tripeptide amidase (periplasm)
   N-Acetyl-D-glucosamine(anhydrous)N-Acetylmuramyl-tripeptide + H2O → L-alanine-D-glutamate-meso-2,6-diaminoheptanedioate + N-Acetyl-D-glucosamine(anhydrous)N-Acetylmuramic acid  (periplasm)
   Genes: WP_006582902.1

5. Tripeptide (LalaDgluMdap) transport via ABC system (periplasm)
   ATP [cytosol] + H2O [cytosol] + L-alanine-D-glutamate-meso-2,6-diaminoheptanedioate [periplasm] → L-alanine-D-glutamate-meso-2,6-diaminoheptanedioate [cytosol] + ADP [cytosol] + H+ [cytosol] + Phosphate [cytosol]

6. L-alanyl-gamma-D-glutamyl-meso-diaminopimelate hydrolase
   L-alanine-D-glutamate-meso-2,6-diaminoheptanedioate + H2O → Meso-2,6-Diaminoheptanedioate + L-alanine-D-glutamate  (cytosol)

7. L-alanyl-gamma-glutamate epimerase, EC 5.1.1.20
   L-alanine-D-glutamate ⇌ L-alanine-L-glutamate  (cytosol)

8. L-alanyl-gamma-L-glutamate peptidase, EC 3.4.13.18
   L-alanine-L-glutamate + H2O → L-Alanine + L-Glutamate  (cytosol)
   Genes: WP_006582708.1

9. Murein lytic transglycosylase (murein4p4p) (periplasm)
   Two linked disacharide tetrapeptide murein units (uncrosslinked, middle of chain) → 2 N-Acetyl-D-glucosamine(anhydrous)N-Acetylmuramyl-tetrapeptide  (periplasm)
   Genes: WP_006582766.1 or WP_006583087.1

10. N-Acetyl-D-glucosamine(anhydrous)N-Acetylmuramyl-tetrapeptide amidase (periplasm)
   N-Acetyl-D-glucosamine(anhydrous)N-Acetylmuramyl-tetrapeptide + H2O → L-alanine-D-glutamate-meso-2,6-diaminoheptanedioate-D-alanine + N-Acetyl-D-glucosamine(anhydrous)N-Acetylmuramic acid  (periplasm)
   Genes: WP_006582902.1